D-Alanine metabolism in Cohnella massiliensis
Subsystem of 1816691.3 (emmamglass/ProbioticsAndWomensHealth), a genome-scale metabolic model of Cohnella massiliensis. It holds 3 reactions and 6 genes.
The model file names no subsystems; reactions are grouped by the subsystem or pathway that their identifiers have in BiGG, VMH, KEGG or MetaCyc, so a group may be only a fragment of its pathway.
The model names genes by KEGG entries, such as rrs:RoseRS_2559. These are probably homologs, not this organism's own genes.

- L-Alanine ⇌ D-Alanine in the cytosol. ALAR (EC 5.1.1.1), encoded by rrs:RoseRS_2559 or cohn:KCTCHS21_12640.
- 2 D-Alanine + ATP → Ala-Ala + ADP + Phosphate + H+ in the cytosol. ALAALAr (EC 6.3.2.4), encoded by mbg:BN140_1773 or cohn:KCTCHS21_51430.
- (Ribitol phosphate)n + ATP + D-Alanine ⇌ O-D-Alanyl-poly(ribitol phosphate) + PPi + AMP + H+ in the cytosol. D-Alanine:poly(ribitol phosphate) ligase (AMP-forming) (EC 6.1.1.13), encoded by bby:CY96_29290 or pbj:VN24_00065.